LPS lipid A biosynthesis in Legionella lansingensis

Class: Bacterial outer membrane biogenesis. Proteins placed by automatic annotation (unreviewed entries).

Member: UDP-N-acetylglucosamine diphosphorylase (EC 2.7.7.23); glucosamine-1-phosphate N-acetyltransferase (EC 2.3.1.157). Genes: glmU (Llan_1615, A0A0W0VL73)
  N-acetyl-alpha-D-glucosamine 1-phosphate + UTP + H(+) = UDP-N-acetyl-alpha-D-glucosamine + diphosphate [RHEA:13509]
  alpha-D-glucosamine 1-phosphate + acetyl-CoA = N-acetyl-alpha-D-glucosamine 1-phosphate + CoA + H(+) [RHEA:13725]
Member: UDP-3-O-(3-hydroxymyristoyl)glucosamine N-acyltransferase (EC 2.3.1.191). Genes: lpxD_2 (Llan_1640, A0A0W0VLL1)
  a UDP-3-O-[(3R)-3-hydroxyacyl]-alpha-D-glucosamine + a (3R)-hydroxyacyl-[ACP] = a UDP-2-N,3-O-bis[(3R)-3-hydroxyacyl]-alpha-D-glucosamine + holo-[ACP] + H(+) [RHEA:53836]
Member: lipid-A-disaccharide synthase (EC 2.4.1.182). Genes: lpxB (Llan_2552, A0A0W0VFC5)
  a lipid X + a UDP-2-N,3-O-bis[(3R)-3-hydroxyacyl]-alpha-D-glucosamine = a lipid A disaccharide + UDP + H(+) [RHEA:67828]
